phaeogem Hapterophycus canaliculatus MALE: PWY-8187
Organism: Hapterophycus canaliculatus
4 reactions and 21 genes.

reaction | equation | compartment | EC | gene rule | PMID
ORNCARBAMTRANSFER-RXN: Carbamoyl-phosphate:L-ornithine carbamoyltransferase | L-ornithine + carbamoyl phosphate <-> H+ + L-citrulline + phosphate | cytosol | - | (H_canaliculatus_M_contigs51269_1_1 and H_canaliculatus_M_contigs67599_1_1 and H_canaliculatus_M_contigs33157_2_1) or (H_canaliculatus_M_contigs51269_1_1 and H_canaliculatus_M_contigs67599_1_1 and H_canaliculatus_M_contigs60927_1_1 and H_canaliculatus_M_contigs33157_2_1) or (H_canaliculatus_M_contigs37213_1_1 and H_canaliculatus_M_contigs12537_1_1) or (H_canaliculatus_M_contigs37213_1_1) or (H_canaliculatus_M_contigs33157_2_1) or (H_canaliculatus_M_contigs60927_1_1) or (H_canaliculatus_M_contigs51269_1_1 and H_canaliculatus_M_contigs33157_2_1) or (H_canaliculatus_M_contigs67599_1_1) | -
ORNITHINE-GLU-AMINOTRANSFERASE-RXN: Ornithine--oxo-glutarate aminotransferase | L-ornithine + 2-oxoglutarate <-> L-glutamate + L-glutamate-5-semialdehyde | cytosol | - | (H_canaliculatus_M_contigs64639_1_1 and H_canaliculatus_M_contigs52106_1_1) or (H_canaliculatus_M_contigs19444_1_1 and H_canaliculatus_M_contigs52106_1_1 and H_canaliculatus_M_contigs64639_1_1 and H_canaliculatus_M_contigs32654_1_1 and H_canaliculatus_M_contigs47199_2_1) or (H_canaliculatus_M_contigs19444_1_1 and H_canaliculatus_M_contigs47199_2_1) or (H_canaliculatus_M_contigs64639_1_1) or (H_canaliculatus_M_contigs32654_1_1) | -
SPONTPRO-RXN: L-glutamate 5-semialdehyde dehydratase (spontaneous) | H+ + H2O + (S)-1-pyrroline-5-carboxylate <-> L-glutamate-5-semialdehyde | cytosol | - | - | -
PYRROLINECARBREDUCT-RXN: L-Proline:NAD+ 5-oxidoreductase | (S)-1-pyrroline-5-carboxylate + NAD(P)H + 2 H+ -> L-proline + NAD(P)+ | cytosol | - | (H_canaliculatus_M_contigs50827_1_1 and H_canaliculatus_M_contigs40465_1_1) or (H_canaliculatus_M_contigs4371_1_1 and H_canaliculatus_M_contigs2787_1_1) or (H_canaliculatus_M_contigs40465_1_1) or (H_canaliculatus_M_contigs47146_1_1) or (H_canaliculatus_M_contigs4371_1_1) or (H_canaliculatus_M_contigs50827_1_1 and H_canaliculatus_M_contigs59126_1_1 and H_canaliculatus_M_contigs40465_1_1 and H_canaliculatus_M_contigs41853_1_1) or (H_canaliculatus_M_contigs40585_1_1) or (H_canaliculatus_M_contigs50827_1_1) or (H_canaliculatus_M_contigs41772_1_1 and H_canaliculatus_M_contigs10423_1_1) | -